# Pavir.1NG345600 targets

Organism: Panicum virgatum
Source: PlantRegMap
Method: promoter motif matches that lie in conserved elements or pass the FunTFBS conservation filter

Targets with a functional binding site (FunTFBS) (45):
Pavir.7NG336100, Pavir.7KG153300, Pavir.8NG111500, Pavir.7KG153200, Pavir.1NG233100, Pavir.2NG056200, Pavir.2KG322400, Pavir.3NG121400, Pavir.3KG477100, Pavir.9NG689100, Pavir.3KG564100, Pavir.3KG477200, Pavir.3KG092800, Pavir.7KG424600, Pavir.1NG449200, Pavir.9NG404500, Pavir.4NG128500, Pavir.J573500, Pavir.8NG054300, Pavir.7KG223100, Pavir.3NG223300, Pavir.5NG188000, Pavir.7NG148700, Pavir.5KG760800, Pavir.5KG105200,
Pavir.3KG090100, Pavir.J538100, Pavir.5KG105300, Pavir.9KG618300, Pavir.3NG112500, Pavir.7KG424400, Pavir.7NG414900, Pavir.9KG164700, Pavir.5KG113300, Pavir.9KG612200, Pavir.9KG208200, Pavir.1NG147700, Pavir.5KG005800, Pavir.7NG414800, Pavir.2NG005300, Pavir.8NG171800, Pavir.9NG778800, Pavir.9NG189500, Pavir.9NG763400, Pavir.1NG076000

Targets with a motif in a conserved element (164):
Pavir.1KG027400, Pavir.1KG036300, Pavir.1KG036400, Pavir.1KG093500, Pavir.1KG104000, Pavir.1KG171600, Pavir.1KG230700, Pavir.1KG317800, Pavir.1KG441100, Pavir.1KG458400, Pavir.1KG470100, Pavir.1KG510500, Pavir.1NG019900, Pavir.1NG307300, Pavir.1NG317000, Pavir.1NG451300, Pavir.1NG535400, Pavir.1NG539500, Pavir.2KG089800, Pavir.2KG349700, Pavir.2KG498400, Pavir.2KG503800, Pavir.2KG511800, Pavir.2KG518900, Pavir.2KG519000,
Pavir.2NG058900, Pavir.2NG094500, Pavir.2NG185900, Pavir.2NG219100, Pavir.2NG340100, Pavir.2NG344800, Pavir.2NG573900, Pavir.2NG576900, Pavir.2NG608900, Pavir.2NG609000, Pavir.2NG635800, Pavir.3KG036400, Pavir.3KG151500, Pavir.3KG158400, Pavir.3KG179800, Pavir.3KG218400, Pavir.3KG314800, Pavir.3KG323700, Pavir.3KG361200, Pavir.3KG362500, Pavir.3KG529300, Pavir.3NG043900, Pavir.3NG138100, Pavir.3NG185600, Pavir.3NG237000,
Pavir.4KG040300, Pavir.4KG092700, Pavir.4KG179300, Pavir.4KG379200, Pavir.4KG410000, Pavir.4NG025400, Pavir.4NG067800, Pavir.4NG123500, Pavir.4NG237700, Pavir.4NG304800, Pavir.4NG305900, Pavir.4NG329800, Pavir.5KG093300, Pavir.5KG105400, Pavir.5KG118000, Pavir.5KG157300, Pavir.5KG228600, Pavir.5KG332400, Pavir.5KG460100, Pavir.5KG466300, Pavir.5KG661100, Pavir.5KG726900, Pavir.5KG727000, Pavir.5NG039900, Pavir.5NG071600,
Pavir.5NG071700, Pavir.5NG085800, Pavir.5NG085900, Pavir.5NG096600, Pavir.5NG156400, Pavir.5NG227200, Pavir.6KG044700, Pavir.6KG071400, Pavir.6KG292200, Pavir.6KG340700, Pavir.6KG370300, Pavir.6KG404600, Pavir.6NG076400, Pavir.6NG076500, Pavir.6NG278200, Pavir.6NG284500, Pavir.6NG287600, Pavir.7KG080700, Pavir.7KG169800, Pavir.7KG215800, Pavir.7KG257700, Pavir.7KG269700, Pavir.7KG282000, Pavir.7KG297100, Pavir.7KG350900,
Pavir.7KG409800, Pavir.7KG411600, Pavir.7KG419000, Pavir.7NG037400, Pavir.7NG101400, Pavir.7NG184500, Pavir.7NG228900, Pavir.7NG246600, Pavir.7NG265400, Pavir.7NG379700, Pavir.7NG396000, Pavir.7NG396700, Pavir.7NG435500, Pavir.8KG160400, Pavir.8NG050100, Pavir.8NG075900, Pavir.9KG045900, Pavir.9KG068800, Pavir.9KG098000, Pavir.9KG098400, Pavir.9KG105700, Pavir.9KG139400, Pavir.9KG232100, Pavir.9KG281900, Pavir.9KG397800,
Pavir.9KG434700, Pavir.9KG490700, Pavir.9KG495200, Pavir.9KG505600, Pavir.9KG546300, Pavir.9KG613800, Pavir.9KG617900, Pavir.9KG620500, Pavir.9NG075500, Pavir.9NG140000, Pavir.9NG228100, Pavir.9NG266700, Pavir.9NG392300, Pavir.9NG401600, Pavir.9NG401700, Pavir.9NG419300, Pavir.9NG454600, Pavir.9NG616000, Pavir.9NG635400, Pavir.9NG640500, Pavir.9NG651400, Pavir.9NG685300, Pavir.9NG699400, Pavir.9NG700500, Pavir.9NG709600,
Pavir.9NG727200, Pavir.9NG740000, Pavir.9NG773200, Pavir.J192300, Pavir.J192400, Pavir.J220400, Pavir.J390200, Pavir.J390300, Pavir.J458500, Pavir.J490900, Pavir.J518400, Pavir.J522800, Pavir.J689800, Pavir.J720500
